A KEGG organism pathway
Organism: Photorhabdus luminescens (Prokaryotes > Bacteria > Enterobacteria > Photorhabdus)
Derived from the reference map by orthology, which does not show that the pathway is active here.

Reactions
* Chloroacetaldehyde => Chloroacetic acid. Chloroacetaldehyde + NAD+ + H2O <=> Chloroacetic acid + NADH + H+ (R05286, EC 1.2.1.3). Catalysed by aldehyde dehydrogenase (NAD+): CE143_18655.
* trans-3-Chloro-2-propene-1-ol => trans-3-Chloroallyl aldehyde. trans-3-Chloro-2-propene-1-ol + NAD+ <=> trans-3-Chloroallyl aldehyde + NADH + H+ (R05233, EC 1.1.1.1). Catalysed by S-(hydroxymethyl)glutathione dehydrogenase / alcohol dehydrogenase: CE143_02695; acetaldehyde dehydrogenase / alcohol dehydrogenase: CE143_12625; alcohol dehydrogenase: CE143_08035.
* trans-3-Chloroallyl aldehyde => trans-3-Chloroacrylic acid. trans-3-Chloroallyl aldehyde + H2O <=> trans-3-Chloroacrylic acid + 2 H+ (R05237, EC 1.2.1.3). Catalysed by aldehyde dehydrogenase (NAD+): CE143_18655.
* cis-3-Chloro-2-propene-1-ol => cis-3-Chloroallyl aldehyde. cis-3-Chloro-2-propene-1-ol + NAD+ <=> cis-3-Chloroallyl aldehyde + NADH + H+ (R05234, EC 1.1.1.1). Catalysed by S-(hydroxymethyl)glutathione dehydrogenase / alcohol dehydrogenase: CE143_02695; acetaldehyde dehydrogenase / alcohol dehydrogenase: CE143_12625; alcohol dehydrogenase: CE143_08035.
* cis-3-Chloroallyl aldehyde => cis-3-Chloroacrylic acid. cis-3-Chloroallyl aldehyde + H2O <=> cis-3-Chloroacrylic acid + 2 H+ (R05238, EC 1.2.1.3). Catalysed by aldehyde dehydrogenase (NAD+): CE143_18655.

This pathway is Chloroalkane and chloroalkene degradation - Photorhabdus luminescens.
KEGG pathway plui00625
Class: Metabolism > Xenobiotics biodegradation and metabolism
